Riboflavin biosynthesis in Jezberella montanilacus

Class: Cofactor biosynthesis. Proteins placed by automatic annotation (unreviewed entries).

Sub-pathway: 2-hydroxy-3-oxobutyl phosphate from D-ribulose 5-phosphate
Step 1 of 1: 3,4-dihydroxy-2-butanone-4-phosphate synthase (EC 4.1.99.12). Genes: ribB (BCM14_1637, A0A2T0XG53)
  D-ribulose 5-phosphate = (2S)-2-hydroxy-3-oxobutyl phosphate + formate + H(+) [RHEA:18457]

Sub-pathway: 5-amino-6-(D-ribitylamino)uracil from GTP
Step 1 of 4: GTP cyclohydrolase II (EC 3.5.4.25). Genes: ribA (BCM14_1917, A0A2T0XEV2)
  GTP + 4 H2O = 2,5-diamino-6-hydroxy-4-(5-phosphoribosylamino)-pyrimidine + formate + 2 phosphate + 3 H(+) [RHEA:23704]
Step 2 of 4: diaminohydroxyphosphoribosylaminopyrimidine deaminase (EC 3.5.4.26); 5-amino-6-(5-phosphoribosylamino)uracil reductase (EC 1.1.1.193). Genes: BCM14_2589 (A0A2T0XD05)
  2,5-diamino-6-hydroxy-4-(5-phosphoribosylamino)-pyrimidine + H2O + H(+) = 5-amino-6-(5-phospho-D-ribosylamino)uracil + NH4(+) [RHEA:21868]
  5-amino-6-(5-phospho-D-ribitylamino)uracil + NADP(+) = 5-amino-6-(5-phospho-D-ribosylamino)uracil + NADPH + H(+) [RHEA:17845]

Sub-pathway: riboflavin from 2-hydroxy-3-oxobutyl phosphate and 5-amino-6-(D-ribitylamino)uracil
Step 1 of 2: 6,7-dimethyl-8-ribityllumazine synthase (EC 2.5.1.78). Genes: ribH (BCM14_1636, A0A2T0XG48)
  (2S)-2-hydroxy-3-oxobutyl phosphate + 5-amino-6-(D-ribitylamino)uracil = 6,7-dimethyl-8-(1-D-ribityl)lumazine + phosphate + 2 H2O + H(+) [RHEA:26152]
